1-deoxy-D-xylulose 5-phosphate biosynthesis in Peribacillus cavernae

Class: Metabolic intermediate biosynthesis. Proteins placed by automatic annotation (unreviewed entries).

Sub-pathway: 1-deoxy-D-xylulose 5-phosphate from D-glyceraldehyde 3-phosphate and pyruvate
Step 1 of 1: 1-deoxy-D-xylulose-5-phosphate synthase (EC 2.2.1.7). Genes: dxs (ELQ35_21280, A0A3S0V7C7)
  D-glyceraldehyde 3-phosphate + pyruvate + H(+) = 1-deoxy-D-xylulose 5-phosphate + CO2 [RHEA:12605]
